Organism: Ulvibacter litoralis. Proteins placed by automatic annotation (unreviewed entries).

Sub-pathway: nicotinate D-ribonucleotide from nicotinate
Step 1 of 1: nicotinate phosphoribosyltransferase (EC 6.3.4.21). Genes: SAMN05421855_105133 (A0A1G7I7V4)
  5-phospho-alpha-D-ribose 1-diphosphate + nicotinate + ATP + H2O = nicotinate beta-D-ribonucleotide + ADP + phosphate + diphosphate [RHEA:36163]

Sub-pathway: quinolinate from L-kynurenine
Step 1 of 3: kynurenine 3-monooxygenase (EC 1.14.13.9). Genes: kmo (SAMN05421855_103177, A0A1G7GJC2)
  L-kynurenine + NADPH + O2 + H(+) = 3-hydroxy-L-kynurenine + NADP(+) + H2O [RHEA:20545]
Step 2 of 3: kynureninase (EC 3.7.1.3). Genes: kynU (SAMN05421855_103178, A0A1G7GJG4)
  3-hydroxy-L-kynurenine + H2O = 3-hydroxyanthranilate + L-alanine + H(+) [RHEA:25143]
  L-kynurenine + H2O = anthranilate + L-alanine + H(+) [RHEA:16813]
Step 3 of 3: 3-hydroxyanthranilate 3,4-dioxygenase (EC 1.13.11.6). Genes: nbaC (SAMN05421855_101957, A0A1G7DFV4)
  3-hydroxyanthranilate + O2 = (2Z,4Z)-2-amino-3-carboxymuconate 6-semialdehyde [RHEA:17953]

Sub-pathway: nicotinate D-ribonucleotide from quinolinate
Step 1 of 1: nicotinate-nucleotide diphosphorylase (carboxylating) (EC 2.4.2.19). Genes: SAMN05421855_102333 (A0A1G7F4R2)
  nicotinate beta-D-ribonucleotide + CO2 + diphosphate = quinolinate + 5-phospho-alpha-D-ribose 1-diphosphate + 2 H(+) [RHEA:12733]

Sub-pathway: deamido-NAD(+) from nicotinate D-ribonucleotide
Step 1 of 1: nicotinate-nucleotide adenylyltransferase (EC 2.7.7.18). Genes: nadD (SAMN05421855_101986, A0A1G7DHG8)
  nicotinate beta-D-ribonucleotide + ATP + H(+) = deamido-NAD(+) + diphosphate [RHEA:22860]

Sub-pathway: NAD(+) from deamido-NAD(+) (ammonia route)
Step 1 of 1: NAD(+) synthase (EC 6.3.1.5). Genes: SAMN05421855_10374 (A0A1G7GE01)
  deamido-NAD(+) + NH4(+) + ATP = AMP + diphosphate + NAD(+) + H(+) [RHEA:21188]

Pathway: NAD(+) biosynthesis (cofactor biosynthesis) in Ulvibacter litoralis.
